MapMan bin: Protein translocation > chloroplast > thylakoid membrane Tat translocation system > component cpTatC
Species: Secale cereale
Database: MapMan bin assignment (PLAZA 5.0)
Identifier: 23.1.6.1
Parent bin: Protein translocation > chloroplast > thylakoid membrane Tat translocation system

Genes assigned to this bin (1):
- GWHGASIY014945
